Pathway: Pyruvate metabolism - Acinetobacter radioresistens
KEGG pathway arj00620
Organism: Acinetobacter radioresistens (Prokaryotes > Bacteria > other Gammaproteobacteria > Acinetobacter)
Genes are placed on KEGG's reference pathway by orthology. The organism may not use every step.
Only part of this genome's gene assignments is listed here.
Class: Metabolism > Carbohydrate metabolism

Pyruvate oxidation, pyruvate => acetyl-CoA (module M00307, complete in this genome)
1) Pyruvate + Thiamin diphosphate => 2-(alpha-Hydroxyethyl)thiamine diphosphate. Pyruvate + Thiamin diphosphate <=> 2-(alpha-Hydroxyethyl)thiamine diphosphate + CO2 (R00014, EC 1.2.4.1). Catalysed by pyruvate dehydrogenase E1 component: aceE (DOM24_13715).
2) 2-(alpha-Hydroxyethyl)thiamine diphosphate + Enzyme N6-(lipoyl)lysine <=> [Dihydrolipoyllysine-residue acetyltransferase] S-acetyldihydrolipoyllysine + Thiamin diphosphate (R03270, EC 1.2.4.1). Catalysed by pyruvate dehydrogenase E1 component: aceE.
3) [Dihydrolipoyllysine-residue acetyltransferase] S-acetyldihydrolipoyllysine <=> Acetyl-CoA + Enzyme N6-(dihydrolipoyl)lysine. Acetyl-CoA + Enzyme N6-(dihydrolipoyl)lysine <=> CoA + [Dihydrolipoyllysine-residue acetyltransferase] S-acetyldihydrolipoyllysine (R02569, EC 2.3.1.12). Catalysed by pyruvate dehydrogenase E2 component (dihydrolipoyllysine-residue acetyltransferase): DOM24_05465, DOM24_13710.
Alternative to steps 1-3: Pyruvate => Acetyl-CoA. Pyruvate + CoA + NAD+ <=> Acetyl-CoA + CO2 + NADH + H+ (R00209, EC 1.2.1.104). Catalysed by pyruvate dehydrogenase E1 component: aceE; dihydrolipoyl dehydrogenase: lpdA (DOM24_03500), lpdA (DOM24_05470), DOM24_12390; pyruvate dehydrogenase E2 component (dihydrolipoyllysine-residue acetyltransferase): DOM24_05465, DOM24_13710.
4) Enzyme N6-(dihydrolipoyl)lysine <=> Enzyme N6-(lipoyl)lysine. Enzyme N6-(dihydrolipoyl)lysine + NAD+ <=> Enzyme N6-(lipoyl)lysine + NADH + H+ (R07618, EC 1.8.1.4). Catalysed by dihydrolipoyl dehydrogenase: lpdA, DOM24_12390.

Phosphate acetyltransferase-acetate kinase pathway, acetyl-CoA => acetate (module M00579, complete in this genome)
1) Acetyl-CoA <=> Acetyl phosphate. Acetyl-CoA + Orthophosphate <=> CoA + Acetyl phosphate (R00230, EC 2.3.1.8). Catalysed by phosphate acetyltransferase: DOM24_02035.
2) Acetyl phosphate <=> Acetate. ATP + Acetate <=> ADP + Acetyl phosphate (R00315, EC 2.7.2.1). Catalysed by acetate kinase: DOM24_02040.

CAM (Crassulacean acid metabolism), dark (module M00168, complete in this genome)
1) Phosphoenolpyruvate + CO2 => Oxaloacetate. Orthophosphate + Oxaloacetate <=> H2O + Phosphoenolpyruvate + CO2 (R00345, EC 4.1.1.31). Catalysed by phosphoenolpyruvate carboxylase: DOM24_14210.
2) Oxaloacetate <=> (S)-Malate. (S)-Malate + NAD+ <=> Oxaloacetate + NADH + H+ (R00342, EC 1.1.1.37). Catalysed by malate dehydrogenase: DOM24_12455.

Further reactions
(S)-Malate <=> Pyruvate + CO2. (S)-Malate + NADP+ <=> Pyruvate + CO2 + NADPH + H+ (R00216, EC 1.1.1.40). Catalysed by malate dehydrogenase (oxaloacetate-decarboxylating)(NADP+): DOM24_04185.
Pyruvate <=> Phosphoenolpyruvate. ATP + Pyruvate + H2O <=> AMP + Phosphoenolpyruvate + Orthophosphate (R00199, EC 2.7.9.2). Catalysed by pyruvate, water dikinase: DOM24_05020.
Acetate <=> Acetyl adenylate. ATP + Acetate <=> Diphosphate + Acetyl adenylate (R00316, EC 6.2.1.1). Catalysed by acetyl-CoA synthetase: DOM24_05090, DOM24_06750, acs (DOM24_13620).
Acetyl adenylate <=> Acetyl-CoA. Acetyl adenylate + CoA <=> AMP + Acetyl-CoA (R00236, EC 6.2.1.1). Catalysed by acetyl-CoA synthetase: DOM24_05090, DOM24_06750, acs.
Acetyl-CoA => Acetoacetyl-CoA. 2 Acetyl-CoA <=> CoA + Acetoacetyl-CoA (R00238, EC 2.3.1.9). Catalysed by acetyl-CoA C-acetyltransferase: DOM24_02805, DOM24_07805, DOM24_10470, DOM24_11560.
Acetyl-CoA => (S)-Malate. (S)-Malate + CoA <=> Acetyl-CoA + H2O + Glyoxylate (R00472, EC 2.3.3.9). Catalysed by malate synthase: DOM24_05430.
(S)-Malate <=> Pyruvate. (S)-Malate + NAD+ <=> Pyruvate + CO2 + NADH + H+ (R00214, EC 1.1.1.38). Catalysed by malate dehydrogenase (oxaloacetate-decarboxylating): DOM24_00400.
Acetate <=> Acetyl-CoA. Succinyl-CoA + Acetate <=> Acetyl-CoA + Succinate (R10343, EC 2.8.3.18). Catalysed by succinyl-CoA:acetate CoA-transferase: DOM24_13365.
Acetyl-CoA => Malonyl-CoA. ATP + Acetyl-CoA + HCO3- <=> ADP + Orthophosphate + Malonyl-CoA (R00742, EC 6.4.1.2). Catalysed by acetyl-CoA carboxylase, biotin carboxylase subunit: accC (DOM24_06030); acetyl-CoA carboxylase carboxyl transferase subunit alpha: DOM24_02600; acetyl-CoA carboxylase carboxyl transferase subunit beta: DOM24_12185; acetyl-CoA carboxylase biotin carboxyl carrier protein: accB (DOM24_06035).
Acetyl-CoA => alpha-Isopropylmalate. alpha-Isopropylmalate + CoA <=> Acetyl-CoA + 3-Methyl-2-oxobutanoic acid + H2O (R01213, EC 2.3.3.13). Catalysed by 2-isopropylmalate synthase: leuA (DOM24_01990).
Pyruvate <=> (R)-Lactate. (R)-Lactate + Quinone <=> Pyruvate + Hydroquinone (R11591, EC 1.1.5.12). Catalysed by D-lactate dehydrogenase (quinone): DOM24_09830.
(R)-Lactate <=> Pyruvate. (R)-Lactate + NAD+ <=> Pyruvate + NADH + H+ (R00704, EC 1.1.1.28). Catalysed by D-lactate dehydrogenase (quinone): DOM24_09830.
Oxaloacetate <=> Phosphoenolpyruvate. GTP + Oxaloacetate <=> GDP + Phosphoenolpyruvate + CO2 (R00431, EC 4.1.1.32). Catalysed by phosphoenolpyruvate carboxykinase (GTP): DOM24_03700.
Oxaloacetate <=> Phosphoenolpyruvate. ITP + Oxaloacetate <=> IDP + Phosphoenolpyruvate + CO2 (R00726, EC 4.1.1.32). Catalysed by phosphoenolpyruvate carboxykinase (GTP): DOM24_03700.
(S)-Malate <=> Fumarate. (S)-Malate <=> Fumarate + H2O (R01082, EC 4.2.1.2). Catalysed by fumarate hydratase, class I: DOM24_02025; fumarate hydratase, class II: fumC (DOM24_06375).
(S)-Lactate => Pyruvate. (S)-Lactate + 2 Ferricytochrome c <=> Pyruvate + 2 Ferrocytochrome c + 2 H+ (R00196, EC 1.1.2.3). Catalysed by L-lactate dehydrogenase (cytochrome): DOM24_09835.
Ethanol <=> Acetaldehyde. Ethanol + NADP+ <=> Acetaldehyde + NADPH + H+ (R00746, EC 1.1.1.2). Catalysed by alcohol/geraniol dehydrogenase (NADP+): DOM24_14140.
Acetaldehyde <=> Acetyl-CoA. Acetaldehyde + CoA + NAD+ <=> Acetyl-CoA + NADH + H+ (R00228, EC 1.2.1.10). Catalysed by acetaldehyde/propanal dehydrogenase: DOM24_01570.
Acetaldehyde <=> Acetate. Acetaldehyde + NADP+ + H2O <=> Acetate + NADPH + H+ (R00711, EC 1.2.1.-). Catalysed by aldehyde dehydrogenase: DOM24_07895.
Ethanol <=> Acetaldehyde. Ethanol + NAD+ <=> Acetaldehyde + NADH + H+ (R00754, EC 1.1.1.1). Catalysed by alcohol dehydrogenase: DOM24_03275; S-(hydroxymethyl)glutathione dehydrogenase / alcohol dehydrogenase: DOM24_06515; alcohol dehydrogenase: DOM24_07880.
(R)-S-Lactoylglutathione => (R)-Lactate. (R)-S-Lactoylglutathione + H2O <=> Glutathione + (R)-Lactate (R01736, EC 3.1.2.6). Catalysed by hydroxyacylglutathione hydrolase: DOM24_01445, gloB (DOM24_04885).
(R)-Lactaldehyde <=> Methylglyoxal. (R)-Lactaldehyde + NAD+ <=> Methylglyoxal + NADH + H+ (R02527, EC 1.1.1.79). Catalysed by glyoxylate/hydroxypyruvate reductase: DOM24_06655.
(R)-S-Lactoylglutathione <=> Methylglyoxal. (R)-S-Lactoylglutathione <=> Glutathione + Methylglyoxal (R02530, EC 4.4.1.5). Catalysed by lactoylglutathione lyase: gloA (DOM24_04490).

Other genes on the map
DOM24_04815: bifunctional glyoxylate/hydroxypyruvate reductase B [K00090; EC 1.1.1.79, 1.1.1.81, 1.1.1.215]

Modules complete in this genome
Phosphate acetyltransferase-acetate kinase pathway, acetyl-CoA => acetate (M00579)
CAM (Crassulacean acid metabolism), dark (M00168)
Pyruvate oxidation, pyruvate => acetyl-CoA (M00307)
